Organism: Corchorus olitorius

Inferred computationally, by protein orthology, from the curated rice pathway; names of forms and residue numbers follow that pathway's proteins.

Steps (the source gives no order; links and order are inferred where one step's product is used by another):

1. glycine+5,10-CH2-THF -> serine+THF
Inputs: Gly + 5,10-methylene-THF
Outputs: L-Ser + THF
Takes place in: mitochondrial matrix
Where:
  Gly = glycine
  5,10-methylene-THF = (6R)-5,10-methylenetetrahydrofolate(2-)
  L-Ser = L-serine zwitterion
  THF = (6S)-5,6,7,8-tetrahydrofolate(2-)
Followed by: step 2

2. glycine+NAD+THF -> 5,10-ch2-THF+CO2+NH3+NADH
Inputs: Gly + NAD+ + THF
Outputs: 5,10-methylene-THF + CO2 + NADH + NH3
Takes place in: mitochondrial matrix
Enzyme or catalyst: GDC, glycine dehydrogenase (decarboxylating) activity (EC 1.4.4.2)
Where:
  GDC = complex of A0A1R3JEA1, A0A1R3GKD4, Ghost homologue of GDC-P, Ghost homologue of GDC-T
Followed by: step 1

3. glycolate+O2 -> glyoxylate+H2O2
Inputs: glycolate
Outputs: glyoxylate
Takes place in: peroxisomal matrix
Enzyme or catalyst: GLO, (S)-2-hydroxy-acid oxidase activity (EC 1.1.3.15)
Where:
  GLO = any of Homologues of Glycolate oxidase, A0A1R3HC39
  Homologues of Glycolate oxidase = any of A0A1R3H5V9, A0A1R3JCX1
Followed by: step 4

4. glyoxylate+glutamate -> glycine+alpha-ketoglutarate
Inputs: L-Glu + glyoxylate
Outputs: Gly + 2OG
Takes place in: peroxisomal matrix
Enzyme or catalyst: A0A1R3IBW1, glycine:2-oxoglutarate transaminase activity (EC 2.6.1.4)
Where:
  L-Glu = L-glutamic acid
  2OG = 2-oxoglutarate(2-)

5. D-ribulose-1,5-bisphosphate+O2 -> 2-phosphoglycolate+3-phosphoglycerate
Inputs: D-ribulose-1,5-bisphosphate + O2
Outputs: 2-phosphoglycolate + 3PG
Takes place in: chloroplast
Enzyme or catalyst: RuBisCO, ribulose-bisphosphate carboxylase activity (EC 4.1.1.39)
Where:
  D-ribulose-1,5-bisphosphate = D-ribose 1,5-bisphosphate
  2-phosphoglycolate = 2-phosphoglycolic acid
  3PG = 3-phosphonato-D-glycerate(3-)
  RuBisCO = complex of Homologues of rbcS, Homologues of rbcL
  Homologues of rbcS = any of A0A1R3KCD7, A7LIT5, A0A1R3FZH6, A0A1R3FZN2, A0A1R3KCJ2
  Homologues of rbcL = any of A0A249Y5L6, A0A1R3L0R8, A0A1R3L3E1, A0A1R3L3X9

Genes (15): A0A1R3FZH6, A0A1R3FZN2, A0A1R3GKD4, A0A1R3H5V9, A0A1R3HC39, A0A1R3IBW1, A0A1R3JCX1, A0A1R3JEA1, A0A1R3KCD7, A0A1R3KCJ2, A0A1R3L0R8, A0A1R3L3E1, A0A1R3L3X9, A0A249Y5L6, A7LIT5

Pathway: Photorespiration
Plant Reactome R-COL-1119312; GO: photorespiration (GO:0009853)

Parent pathway: Metabolism and regulation